L-valine biosynthesis in Persephonella hydrogeniphila

Class: Amino-acid biosynthesis. Proteins placed by automatic annotation (unreviewed entries).

Sub-pathway: L-valine from pyruvate
Step 1 of 4: acetolactate synthase (EC 2.2.1.6). Genes: SAMN06265182_1568 (A0A285NJ80), SAMN06265182_1567 (A0A285NPK1)
  2 pyruvate + H(+) = (2S)-2-acetolactate + CO2 [RHEA:25249]
Step 2 of 4: ketol-acid reductoisomerase (NADP(+)) (EC 1.1.1.86); ketol-acid reductoisomerase [NAD(P)(+)] (EC 1.1.1.383). Genes: ilvC (SAMN06265182_1565, A0A285NJC2)
  (2R)-2,3-dihydroxy-3-methylbutanoate + NADP(+) = (2S)-2-acetolactate + NADPH + H(+) [RHEA:22068]
  (2R,3R)-2,3-dihydroxy-3-methylpentanoate + NADP(+) = (S)-2-ethyl-2-hydroxy-3-oxobutanoate + NADPH + H(+) [RHEA:13493]
Step 3 of 4: dihydroxy-acid dehydratase (EC 4.2.1.9). Genes: ilvD (SAMN06265182_1864, A0A285NLW9)
  (2R)-2,3-dihydroxy-3-methylbutanoate = 3-methyl-2-oxobutanoate + H2O [RHEA:24809]
  (2R,3R)-2,3-dihydroxy-3-methylpentanoate = (S)-3-methyl-2-oxopentanoate + H2O [RHEA:27694]
Step 4 of 4: branched-chain-amino-acid transaminase (EC 2.6.1.42). Genes: ilvE (SAMN06265182_1996, A0A285NTS5)
  L-isoleucine + 2-oxoglutarate = (S)-3-methyl-2-oxopentanoate + L-glutamate [RHEA:24801]
  L-valine + 2-oxoglutarate = 3-methyl-2-oxobutanoate + L-glutamate [RHEA:24813]
  L-leucine + 2-oxoglutarate = 4-methyl-2-oxopentanoate + L-glutamate [RHEA:18321]
